Organism: Kribbella sandramycini. Proteins placed by automatic annotation (unreviewed entries).

Sub-pathway: sirohydrochlorin from precorrin-2
Step 1 of 1: precorrin-2 dehydrogenase (EC 1.3.1.76). Genes: cobA (HPO96_12830, A0A7Y4KYP9)
  precorrin-2 + NAD(+) = sirohydrochlorin + NADH + 2 H(+) [RHEA:15613]

Pathway: siroheme biosynthesis (porphyrin-containing compound metabolism) in Kribbella sandramycini.
